Glycolysis in Halobaculum gomorrense

Class: Carbohydrate degradation. Proteins placed by automatic annotation (unreviewed entries).

Sub-pathway: D-glyceraldehyde 3-phosphate and glycerone phosphate from D-glucose
Step 2 of 4: glucose-6-phosphate isomerase (EC 5.3.1.9). Genes: pgi (SAMN05443636_0840, A0A1M5M0A5)
  alpha-D-glucose 6-phosphate = beta-D-fructose 6-phosphate [RHEA:11816]

Sub-pathway: D-glyceraldehyde 3-phosphate from glycerone phosphate
Step 1 of 1: triose-phosphate isomerase (EC 5.3.1.1). Genes: tpiA (SAMN05443636_2008, A0A1M5R1P3)
  D-glyceraldehyde 3-phosphate = dihydroxyacetone phosphate [RHEA:18585]

Sub-pathway: pyruvate from D-glyceraldehyde 3-phosphate
Step 1 of 5: glyceraldehyde-3-phosphate dehydrogenase (phosphorylating) (EC 1.2.1.12); glyceraldehyde-3-phosphate dehydrogenase (NAD(P)(+)) (phosphorylating) (EC 1.2.1.59). Genes: gap (SAMN05443636_0506, A0A1M5KII6)
  D-glyceraldehyde 3-phosphate + phosphate + NAD(+) = (2R)-3-phospho-glyceroyl phosphate + NADH + H(+) [RHEA:10300]
  D-glyceraldehyde 3-phosphate + phosphate + NADP(+) = (2R)-3-phospho-glyceroyl phosphate + NADPH + H(+) [RHEA:10296]
Step 2 of 5: phosphoglycerate kinase (EC 2.7.2.3). Genes: pgk (SAMN05443636_0508, A0A1M5KIP7)
  (2R)-3-phosphoglycerate + ATP = (2R)-3-phospho-glyceroyl phosphate + ADP [RHEA:14801]
Step 3 of 5: phosphoglycerate mutase (2,3-diphosphoglycerate-dependent) (EC 5.4.2.11); phosphoglycerate mutase (2,3-diphosphoglycerate-independent) (EC 5.4.2.12). Genes: gpmI (SAMN05443636_0552, A0A1M5KL58)
  (2R)-2-phosphoglycerate = (2R)-3-phosphoglycerate [RHEA:15901]
Step 4 of 5: phosphopyruvate hydratase (EC 4.2.1.11). Genes: eno (SAMN05443636_2919, A0A1M5U4Z8)
  (2R)-2-phosphoglycerate = phosphoenolpyruvate + H2O [RHEA:10164]
Step 5 of 5: pyruvate kinase (EC 2.7.1.40). Genes: SAMN05443636_0558 (A0A1M5KN79)
  pyruvate + ATP = phosphoenolpyruvate + ADP + H(+) [RHEA:18157]
